Organism: Musa acuminata
Source: MapMan bin assignment (PLAZA 5.0)

Genes assigned to this bin (1):
- Ma03_g14260

MapMan bin: Cell wall organisation > cutin and suberin > cutin polyester biosynthesis > cutin synthase (DCR)
Identifier: 21.9.5.3
Parent bin: Cell wall organisation > cutin and suberin > cutin polyester biosynthesis
